Proline degradation in Olleya Bg11-27

Genome GCF_002831645.1 (Bacteroidota); 2 of 2 orthologous groups present.

- AdhE, Succinate-semialdehyde dehydrogenase (COG1012; EC 1.2.1.16): CW732_RS00235 (WP_101015269.1, 542 aa), CW732_RS02220 (WP_101015631.1, 517 aa), CW732_RS02785 (WP_101015731.1, 530 aa), CW732_RS07060 (WP_101017226.1, 479 aa), CW732_RS11345 (WP_101018335.1, 456 aa), CW732_RS13300 (WP_101018690.1, 465 aa), CW732_RS14640 (WP_101018940.1, 499 aa), CW732_RS16945 (WP_101019818.1, 454 aa), CW732_RS19075 (WP_101020678.1, 500 aa)
- PutA, Proline dehydrogenase (COG0506; EC 1.5.5.2): CW732_RS13545 (WP_101018738.1, 391 aa)
